7-cyano-7-deazaguanine biosynthesis in Candidatus Tokpelaia hoelldobleri

Class: Purine metabolism. Proteins placed by automatic annotation (unreviewed entries).

Member: 6-carboxytetrahydropterin synthase (EC 4.1.2.50). Genes: queD (BHV28_01130, A0A1U9JSK4)
  7,8-dihydroneopterin 3'-triphosphate + H2O = 6-carboxy-5,6,7,8-tetrahydropterin + triphosphate + acetaldehyde + 2 H(+) [RHEA:27966]
Member: 7-carboxy-7-deazaguanine synthase (EC 4.3.99.3). Genes: queE (BHV28_01120, A0A1U9JSK1)
  6-carboxy-5,6,7,8-tetrahydropterin + H(+) = 7-carboxy-7-carbaguanine + NH4(+) [RHEA:27974]
Member: 7-cyano-7-deazaguanine synthase (EC 6.3.4.20). Genes: queC (BHV28_09460, A0A1U9JUU2)
  7-carboxy-7-carbaguanine + NH4(+) + 2 ATP = 7-cyano-7-carbaguanine + 2 AMP + 2 diphosphate + 2 H(+) [RHEA:27982]
